Organism: Streptomyces silvensis. Proteins placed by automatic annotation (unreviewed entries).

Sub-pathway: 7,8-diaminononanoate from 8-amino-7-oxononanoate (SAM route)
Step 1 of 1: adenosylmethionine--8-amino-7-oxononanoate transaminase (EC 2.6.1.62). Genes: bioA (AT728_23875, A0A0W7X298)
  (8S)-8-amino-7-oxononanoate + S-adenosyl-L-methionine = S-adenosyl-4-methylsulfanyl-2-oxobutanoate + (7R,8S)-7,8-diammoniononanoate [RHEA:16861]

Sub-pathway: biotin from 7,8-diaminononanoate
Step 1 of 2: dethiobiotin synthase (EC 6.3.3.3). Genes: bioD (AT728_23880, A0A0W7X2R8)
  (7R,8S)-7,8-diammoniononanoate + CO2 + ATP = (4R,5S)-dethiobiotin + ADP + phosphate + 3 H(+) [RHEA:15805]
Step 2 of 2: biotin synthase (EC 2.8.1.6). Genes: bioB (AT728_23870, A0A0W7X258)
  (4R,5S)-dethiobiotin + (sulfur carrier)-SH + 2 reduced [2Fe-2S]-[ferredoxin] + 2 S-adenosyl-L-methionine = (sulfur carrier)-H + biotin + 2 5'-deoxyadenosine + 2 L-methionine + 2 oxidized [2Fe-2S]-[ferredoxin] [RHEA:22060]

Pathway: biotin biosynthesis (cofactor biosynthesis) in Streptomyces silvensis.
